Molybdopterin biosynthesis in Thermosipho atlanticus DSM 15807

Class: Cofactor biosynthesis. Proteins placed by automatic annotation (unreviewed entries).

Member: molybdopterin molybdotransferase (EC 2.10.1.1). Genes: SAMN02745199_1246 (A0A1M5T9Z3)
  adenylyl-molybdopterin + molybdate = Mo-molybdopterin + AMP + H(+) [RHEA:35047]
Member: GTP 3',8-cyclase (EC 4.1.99.22). Genes: SAMN02745199_1241 (A0A1M5T9G0)
  GTP + AH2 + S-adenosyl-L-methionine = (8S)-3',8-cyclo-7,8-dihydroguanosine 5'-triphosphate + 5'-deoxyadenosine + L-methionine + A + H(+) [RHEA:49576]
Member: cyclic pyranopterin monophosphate synthase (EC 4.6.1.17). Genes: moaC (SAMN02745199_1240, A0A1M5T9V4)
  (8S)-3',8-cyclo-7,8-dihydroguanosine 5'-triphosphate = cyclic pyranopterin phosphate + diphosphate [RHEA:49580]
Other members. Genes: SAMN02745199_1239 (A0A1M5T9H7)
